Organism: Flavobacterium endophyticum. Proteins placed by automatic annotation (unreviewed entries).

Other members. Genes: CLV94_2202 (A0A495MDF9)

Pathway: L-phenylalanine degradation (amino-acid degradation) in Flavobacterium endophyticum.
